EMBL GEMs Kangiella sediminilitoris KCTC 23892, a genome-scale metabolic model of Kangiella sediminilitoris KCTC 23892: subsystems with one or two reactions
The model file names no subsystems; reactions are grouped by the subsystem or pathway that their identifiers have in BiGG, VMH, KEGG or MetaCyc, so a group may be only a fragment of its pathway.

Aromatic Acid Breakdown
1. HPA permease
   H+ [periplasm] + 3 Hydroxyphenylacetic acid [periplasm] → H+ [cytosol] + 3 Hydroxyphenylacetic acid [cytosol]
   Genes: WP_068990541.1
2. HPA monooxygenase, EC 1.14.14.9
   H+ + NADH + O2 + 3 Hydroxyphenylacetic acid → H2O + NAD+ + 3-4-Dihydroxyphenylacetate  (cytosol)

Urea cycle and metabolism of amino groups
1. 4-Aminobutyraldehyde:NAD+ oxidoreductase, EC 1.2.1.3
   4-Aminobutanal + H2O + NADP+ → 4-Aminobutanoate + 2 H+ + NADPH  (cytosol)

Fatty Acid Degradation
1. Acyl-CoA dehydrogenase (hexanoyl-CoA), EC 1.3.1.44
   H+ + Trans-Hex-2-enoyl-CoA + NADH → Hexanoyl-CoA (n-C6:0CoA) + NAD+  (cytosol)
   Genes: WP_068990812.1
2. Fatty acid  CoA ligase  tetradecanoate
   ATP + CoA + Tetradecanoate (n-C14:0) → AMP + Diphosphate + Tetradecanoyl-CoA (n-C14:0CoA)  (cytosol)
   Genes: WP_068989460.1 or WP_068990428.1

Vitamins and Cofactor Biosynthesis
1. Acyl Carrier Protein Synthase, EC 3.6.1.-
   CoA + H2O → 2 H+ + Pantetheine 4'-phosphate + Adenosine 3',5'-bisphosphate  (cytosol)
   Genes: WP_068990250.1
2. Phosphopantothenate-cysteine ligase, EC 6.3.2.5
   D-4'-Phosphopantothenate + CTP + L-Cysteine → N-((R)-4-Phosphopantothenoyl)-L-cysteine + CDP + H+ + Phosphate  (cytosol)
   Genes: WP_068988907.1

Propanoate metabolism
1. Acetyl-CoA synthase (propionate), EC 6.2.1.17
   ATP + CoA + Propionate (n-C3:0) → AMP + Propanoyl-CoA + Diphosphate  (cytosol)
   Genes: WP_068990428.1

Nucleotides and nucleic acids
1. Deoxycytidine kinase, EC 2.7.1.145, 2.7.1.213, 2.7.1.74
   ATP + Deoxycytidine → ADP + DCMP + H+  (cytosol)
2. Deoxyinosine kinase
   ATP + Deoxyinosine → ADP + DIMP  (cytosol)
   Genes: WP_068993493.1

Coenzymes and prosthetic groups
1. 4 amino 5 hydroxymethyl 2 methylpyrimidine synthetase
   5-amino-1-(5-phospho-D-ribosyl)imidazole + H2O → 4-Amino-5-hydroxymethyl-2-methylpyrimidine + Glycolaldehyde + 0.5 O2 + Phosphate  (cytosol)
   Genes: WP_068988293.1

Purine metabolism (De novo)
1. Phosphoribosylaminoimidazole carboxylase  ATP dependent
   5-amino-1-(5-phospho-D-ribosyl)imidazole + ATP + CO2 + H2O → 5-amino-1-(5-phospho-D-ribosyl)imidazole-4-carboxylate + ADP + 2 H+ + Phosphate  (cytosol)
   Genes: WP_068988581.1 and WP_068988584.1

IMP Biosynthesis
1. Phosphoribosylaminoimidazole carboxylase, EC 4.1.1.21
   5-amino-1-(5-phospho-D-ribosyl)imidazole + CO2 ⇌ 5-amino-1-(5-phospho-D-ribosyl)imidazole-4-carboxylate + H+  (cytosol)
   Genes: WP_068988581.1 and WP_068988584.1

TCA cycle
1. Pyruvate dehydrogenase (dihydrolipoamide dehydrogenase) reversible, EC 1.8.1.4
   NAD+ + Dihydrolipoamide → H+ + NADH + Lipoamide  (cytosol)
2. Oxoglutarate dehydrogenase (lipoamide), EC 1.2.4.2
   2-Oxoglutarate + H+ + Lipoamide ⇌ CO2 + S Succinyldihydrolipoamide  (cytosol)
   Genes: WP_068990498.1

Stickland Reaction
1. D-alanine transaminase, EC 2.6.1.21
   2-Oxoglutarate + D-Alanine ⇌ D-Glutamate + Pyruvate  (cytosol)
   Genes: WP_068993541.1

Redox Metabolism
1. Aldehyde dehydrogenase  formaldehyde  NAD, EC 1.2.1.46
   Formaldehyde + H2O + NAD+ → Formate + 2 H+ + NADH  (cytosol)
   Genes: WP_068991148.1

cyanophycin metabolism
1. Cyanophycinase
   2 H2O + Cyanophycin (multi-Larginyl-poli [L--aspartic acid]) polimer (n+2) → L-Arginine + L-Aspartate + Cyanophycin (multi-Larginyl-poli [L--aspartic acid]) polimer (n)  (cytosol)
   Genes: WP_068990705.1
2. Cyanophycin sinthetase
   L-Arginine + L-Aspartate + 2 ATP + Cyanophycin (multi-Larginyl-poli [L--aspartic acid]) polimer (n) → 2 ADP + 2 H+ + 2 Phosphate + Cyanophycin (multi-Larginyl-poli [L--aspartic acid]) polimer (n+2)  (cytosol)
   Genes: WP_068990476.1

Glycine, serine and threonine metabolism
1. L-cysteine, EC 4.2.1.22
   Hydrogen sulfide + L-Serine → L-Cysteine + H2O  (cytosol)
   Genes: WP_068989876.1

Purine metabolism
1. Deoxyadenosine kinase, EC 2.7.1.76
   ATP + Deoxyadenosine → ADP + DAMP + H+  (cytosol)
2. Deoxyguanosine kinase, EC 2.7.1.113, 2.7.1.145, 2.7.1.74
   ATP + Deoxyguanosine → ADP + DGMP + H+  (cytosol)
   Genes: WP_068993493.1

Pyrimidine metabolism
1. DCTP deaminase, EC 3.5.4.13
   CTP + H+ + H2O → Ammonium + UTP  (cytosol)
   Genes: WP_068991800.1

Riboflavin metabolism
1. GTP cyclohydrolase II
   GTP + 3 H2O → Formate + 2 H+ + Diphosphate + 2 5 Diamino 6 hydroxy 4 5 phosphoribosylamino pyrimidine  (cytosol)
   Genes: WP_068993239.1 or WP_068994544.1
2. Diaminohydroxyphosphoribosylaminopyrimidine deaminase
   H+ + H2O + 2 5 Diamino 6 hydroxy 4 5 phosphoribosylamino pyrimidine → 5-Amino-6-(5'-phosphoribosylamino)uracil + Ammonium  (cytosol)

Tetrahydrobiopterin
1. 6,7-dihydropteridine reductase, EC 1.5.1.34
   H+ + NADH + 6,7-Dihydrobiopterin → NAD+ + Tetrahydrobiopterin  (cytosol)

Energy Metabolism
1. Quinon:iron(III) oxidoreductase
   2 Fe3+ [extracellular space] + Ubiquinol [cytosol] → 2 Fe2+ [extracellular space] + 2 H+ [extracellular space] + Ubiquinone [cytosol]
2. NADH dehydrogenase
   3 H+ [cytosol] + NADH [cytosol] + Ubiquinone [cytosol] → NAD+ [cytosol] + 2 H+ [extracellular space] + Ubiquinol [cytosol]
   Genes: WP_068993636.1

Starch and sucrose metabolism
1. Beta-fructofuranosidase
   H2O + Alpha,alpha'-Trehalose 6-phosphate → D-Fructose + D-Glucose 6-phosphate  (cytosol)

Glutathione metabolism
1. Glutathione peridoxase, EC 1.11.1.9
   2 Reduced glutathione + Hydrogen peroxide → Oxidized glutathione + 2 H2O  (cytosol)
   Genes: WP_068992483.1

Butanoate metabolism
1. HCO3 equilibration reaction, EC 4.2.1.1
   CO2 + H2O ⇌ H+ + Bicarbonate  (cytosol)
   Genes: none (spontaneous)

Terpenoid backbone biosynthesis
1. Hydroxymethylglutaryl-CoA lyase, EC 4.1.3.4
   Hydroxymethylglutaryl CoA → Acetoacetate + Acetyl-CoA  (cytosol)
   Genes: WP_068991409.1

Channel-type facilitator
1. Potassium transport out via proton antiport
   Potassium [cytosol] + H+ [extracellular space] → H+ [cytosol] + Potassium [extracellular space]
   Genes: WP_068989684.1 or WP_068989692.1 or WP_083217769.1

Polyprenyl Metabolism
1. 2C-methyl-D-erythritol 2,4 cyclodiphosphate dehydratase
   2-C-methyl-D-erythritol 2,4-cyclodiphosphate + H+ → 1-hydroxy-2-methyl-2-(E)-butenyl 4-diphosphate + H2O  (cytosol)
   Genes: WP_068992241.1

Inositol phosphate metabolism
1. Myo Inositol 1 phosphate synthase, EC 5.5.1.4
   D-Glucose 6-phosphate → 1D-myo-Inositol 1-phosphate  (cytosol)

Sulfur metabolism
1. Metanesulfonate reductase  NADPH2, EC 1.8.2.2
   3 H2O + 3 NADP+ + Methanethiol ⇌ 4 H+ + Methanesulfonate + 3 NADPH  (cytosol)
2. Sulfite reductase (menaquinol) periplasmic
   3 Menaquinol 8 [cytosol] + 2 H+ [periplasm] + Sulfite [periplasm] → 3 Menaquinone 8 [cytosol] + 3 H2O [periplasm] + Hydrogen sulfide [periplasm]

Other
1. Ammomnium proton dissociation
   H+ + Ammonia ⇌ Ammonium  (cytosol)
   Genes: none (spontaneous)

Biomass and maintenance functions
1. Nucleoside-triphosphatase (ATP), EC 3.6.4.9
   ATP + H2O → ADP + H+ + Phosphate  (cytosol)
   Genes: WP_068988617.1 or WP_068990615.1 or WP_068993159.1
2. ATP maintenance requirement, EC 3.6.1.15, 3.6.1.3, 3.6.1.5
   ATP + H2O → ADP + H+ + Phosphate  (cytosol)
   Genes: none (spontaneous)

Nitrite metabolism
1. NTRARz
   Nitrate + Reduced thioredoxin → H2O + Nitrite + Oxidized thioredoxin  (cytosol)
   Genes: WP_068989962.1

Central Metabolism
1. 3-oxoacid CoA-transferase (Succinyl-CoA: acetoacetate), EC 2.8.3.5
   Acetoacetate + Succinyl-CoA → Acetoacetyl-CoA + Succinate  (cytosol)
   Genes: WP_068991412.1 or WP_068991413.1 or (WP_068991412.1 and WP_068991413.1)

Gluconeogenesis
1. Pyruvate dehydrogenase (lipoamide), EC 1.2.4.1
   H+ + Pyruvate + Lipoamide → CO2 + S-Acetyldihydrolipoamide  (cytosol)
   Genes: WP_068992627.1
2. Pyruvate dehydrogenase (dihydrolipoamide) reversible, EC 2.3.1.12
   CoA + S-Acetyldihydrolipoamide ⇌ Acetyl-CoA + Dihydrolipoamide  (cytosol)
   Genes: WP_068992623.1

Homogentisate Pathway
1. L-Phenylalanine,tetrahydrobiopterin:oxygen oxidoreductase (4-hydroxylating) Phenylalanine, tyrosine and tryptophan biosynthesis EC:1.14.16.1
   O2 + L-Phenylalanine + Tetrahydrobiopterin → H2O + L-Tyrosine + 6,7-Dihydrobiopterin  (cytosol)
   Genes: WP_068990557.1

Respiration
1. Polyphosphate kinase
   ATP + Diphosphate → ADP + Inorganic triphosphate  (cytosol)
   Genes: WP_068994469.1

Oxidoreduction of electron transfer metabolites
1. Succinyl-coA reductase (NADPH), EC 1.2.1.76
   H+ + NADPH + Succinyl-CoA ⇌ CoA + NADP+ + Succinic semialdehyde  (cytosol)
   Genes: WP_068991031.1

Phosphate and sulfur
1. Sulfite reductase  NADPH2, EC 1.8.1.2
   4 H+ + 3 NADPH + Sulfite → 3 H2O + Hydrogen sulfide + 3 NADP+  (cytosol)
   Genes: WP_068991553.1

Cofactor and Prosthetic Group Metabolism
1. Hydrogen peroxide reductase (thioredoxin), EC 1.11.1.16
   Hydrogen peroxide + Reduced thioredoxin → 2 H2O + Oxidized thioredoxin  (cytosol)
   Genes: (WP_068991634.1 and WP_068994091.1) or (WP_068991634.1 and WP_068994120.1)